Amino sugar and nucleotide sugar metabolism in unclassified Oscillibacter (metagenomic species pangenome msp_0965)
Subsystem of Gut microbiome atlas model msp_0965, a genome-scale metabolic model of unclassified Oscillibacter (metagenomic species pangenome msp_0965). It holds 12 reactions.
The model file names no subsystems; reactions are grouped by the subsystem or pathway that their identifiers have in BiGG, VMH, KEGG or MetaCyc, so a group may be only a fragment of its pathway.

- H2O + Chitobiose -> 2 N-Acetyl-D-glucosamine in the cytosol. Hexosaminidase (EC 3.2.1.52), no gene assigned.
- D-Glucosamine1-phosphate <-> D-Glucosamine phosphate in the cytosol. D-Glucosamine 1-phosphate 1,6-phosphomutase (EC 5.4.2.10, 5.4.2.2), no gene assigned.
- Acetyl-CoA + D-Glucosamine1-phosphate -> CoA + H+ + N-Acetyl-D-glucosamine1-phosphate in the cytosol. Acetyl-CoA:D-glucosamine-1-phosphate N-acetyltransferase (EC 2.3.1.157, 2.3.1.4), no gene assigned.
- UTP + N-Acetyl-D-glucosamine1-phosphate <-> PPi + UDP-N-acetylglucosamine in the cytosol. UTP:N-acetyl-alpha-D-glucosamine-1-phosphate uridylyltransferase (EC 2.7.7.23), no gene assigned.
- UDP-N-acetylglucosamine <-> UDP-N-acetyl-D-mannosamine in the cytosol. UDP-N-acetyl-D-glucosamine 2-epimerase (EC 5.1.3.14), no gene assigned.
- H2O + UDP-N-acetyl-D-mannosamine -> UDP + N-Acetyl-D-mannosamine in the cytosol. rxn01953 (EC 3.1.4.-, 5.1.3.14), no gene assigned.
- UDP-N-acetylglucosamine + Phosphoenolpyruvate <-> Phosphate + H+ + UDP-N-acetylglucosamine enolpyruvate in the cytosol. Phosphoenolpyruvate:UDP-N-acetyl-D-glucosamine (EC 2.5.1.7), no gene assigned.
- NADH + H+ + UDP-N-acetylglucosamine enolpyruvate -> NAD + UDP-MurNAc in the cytosol. UDP-N-acetylmuramate:NADP+ oxidoreductase (EC 1.1.1.158), no gene assigned.
- NADPH + H+ + UDP-N-acetylglucosamine enolpyruvate -> NADP + UDP-MurNAc in the cytosol. UDP-N-acetylmuramate:NADP+ oxidoreductase (EC 1.1.1.158), no gene assigned.
- H2O + MurNAc 6-phosphate -> D-Lactate + N-Acetyl-D-glucosamine 6-phosphate in the cytosol. N-acetylmuramate 6-phosphate hydrolase (EC 4.2.1.126), no gene assigned.
- H2O + N-Acetyl-D-glucosamine 6-phosphate -> Acetate + D-Glucosamine phosphate in the cytosol. N-Acetyl-D-glucosamine-6-phosphate amidohydrolase (EC 3.5.1.25), no gene assigned.
- N-Acetyl-D-glucosamine 6-phosphate <-> N-Acetylmannosamine 6-phosphate in the cytosol. N-Acetyl-D-glucosamine 6-phosphate 2-epimerase (EC 5.1.3.9), no gene assigned.